Fructose and mannose metabolism in Brucella suis biovar 1 (strain 1330)
Subsystem of Path2Models BMID000000140790, a genome-scale metabolic model of Brucella suis biovar 1 (strain 1330). It holds 18 reactions and 17 genes.
The model assigns no subsystems; reactions are grouped by the KEGG pathway of their KEGG reaction, so a group may be only a fragment of its pathway. Arrows are two-way because the pipeline did not curate directions.

- D-fructofuranose 1,6-bisphosphate(4-) <-> D-glyceraldehyde 3-phosphate + glycerone phosphate in the intracellular. D-fructose-1,6-bisphosphate D-glyceraldehyde-3-phosphate-lyase (glycerone-phosphate-forming) (EC 4.1.2.13), encoded by fba [BRA0871].
- glycerone phosphate <-> D-glyceraldehyde 3-phosphate in the intracellular. D-glyceraldehyde-3-phosphate aldose-ketose-isomerase (EC 5.3.1.1), encoded by tpiA [BR1138] or BR_RS14105 [BRA0869].
- D-glyceraldehyde + glycerone phosphate <-> D-fructofuranose 1-phosphate(2-) in the intracellular. D-Fructose 1-phosphate D-glyceraldehyde-3-phosphate-lyase (EC 4.1.2.13), encoded by fba [BRA0871].
- (S)-lactaldehyde + glycerone phosphate <-> L-fuculose 1-phosphate(2-) in the intracellular. L-Fuculose-1-phosphate lactaldehyde-lyase (EC 4.1.2.17), encoded by BR_RS15260 [BRA1110].
- H2O + D-fructofuranose 1,6-bisphosphate(4-) <-> beta-D-fructofuranose 6-phosphate(2-) + phosphate in the intracellular. D-Fructose-1,6-bisphosphate 1-phosphohydrolase (EC 3.1.3.11), encoded by glpX [BR1273] or BR_RS14120 [BRA0872].
- H(+) + ADP + beta-D-fructofuranose 6-phosphate(2-) <-> beta-D-fructofuranose + ATP in the intracellular. ATP:D-fructose 6-phosphotransferase (EC 2.7.1.1, 2.7.1.4), encoded by BR_RS00535 [BR0115].
- alpha-D-glucose <-> beta-D-fructofuranose in the intracellular. alpha-D-Glucose aldose-ketose-isomerase (EC 5.3.1.5), encoded by xylA [BR0547].
- H2O + beta-D-fructofuranose 2-phosphate(2-) <-> beta-D-fructofuranose + phosphate in the intracellular. D-Fructose 2-phosphate phosphatase (EC 3.1.3.-), encoded by BR_RS03970 [BR0861].
- beta-D-fructofuranose 6-phosphate(2-) <-> D-mannopyranose 6-phosphate(2-) in the intracellular. D-mannose-6-phosphate aldose-ketose-isomerase (EC 5.3.1.8), encoded by BR_RS02480 [BR0539].
- 2 H(+) + D-mannopyranose 6-phosphate(2-) + Protein histidine <-> D-mannopyranose + Protein N(pi)-phospho-L-histidine in the intracellular. Protein-N(pai)-phosphohistidine:sugar N(pai)-phosphotransferase (EC 2.7.1.69), encoded by BR_RS09645 [BR2094].
- H(+) + D-mannopyranose 6-phosphate(2-) + ADP <-> D-mannopyranose + ATP in the intracellular. ATP:D-mannose 6-phosphotransferase (EC 2.7.1.1, 2.7.1.7), encoded by BR_RS09645 [BR2094].
- alpha-D-mannose 1-phosphate(2-) <-> D-mannopyranose 6-phosphate(2-) in the intracellular. D-mannose 6-phosphate 1,6-phosphomutase (EC 5.4.2.8), encoded by BR_RS02470 [BR0537] or BR_RS11640 [BRA0348].
- H(+) + D-fructofuranose 1,6-bisphosphate(4-) + ADP <-> ATP + beta-D-fructofuranose 6-phosphate(2-) in the intracellular. ATP:D-fructose-6-phosphate 1-phosphotransferase (EC 2.7.1.11), encoded by glpX [BR1273] or BR_RS14120 [BRA0872].
- H(+) + D-fructofuranose 1,6-bisphosphate(4-) + phosphate <-> diphosphate(3-) + beta-D-fructofuranose 6-phosphate(2-) in the intracellular. diphosphate:D-fructose-6-phosphate 1-phosphotransferase (EC 2.7.1.90), encoded by glpX [BR1273] or BR_RS14120 [BRA0872].
- H(+) + GTP + alpha-D-mannose 1-phosphate(2-) <-> diphosphate(3-) + GDP-alpha-D-mannose in the intracellular. GTP:alpha-D-mannose-1-phosphate guanylyltransferase (EC 2.7.7.13), encoded by BR_RS02475 [BR0538] or BR_RS11635 [BRA0347].
- H2O + GDP-4-dehydro-6-deoxy-alpha-D-mannose(2-) <-> GDP-alpha-D-mannose in the intracellular. GDP-mannose 4,6-hydro-lyase (GDP-4-dehydro-6-deoxy-D-mannose-forming) (EC 4.2.1.47), encoded by gmd [BR0522] or gmd [BRA0419].
- H(+) + GDP-alpha-D-mannose + phosphate <-> H(+) + GDP(2-) + alpha-D-mannose 1-phosphate(2-) in the intracellular. GDP:D-mannose-1-phosphate guanylyltransferase (EC 2.7.7.22), encoded by BR_RS02475 [BR0538] or BR_RS11635 [BRA0347].
- H(+) + GDP-4-dehydro-6-deoxy-alpha-D-mannose(2-) + NADPH <-> GDP-beta-L-fucose(2-) + NADP(+) in the intracellular. GDP-L-fucose:NADP+ 4-oxidoreductase (3,5-epimerizing) (EC 1.1.1.271), encoded by BR_RS11995 [BRA0418].